Organism: Cenchrus purpureus
Source: MapMan bin assignment (PLAZA 5.0)

Genes assigned to this bin (9):
GWHGAORA005710, GWHGAORA010842, GWHGAORA020916, GWHGAORA031077, GWHGAORA031088, GWHGAORA043152, GWHGAORA045344, GWHGAORA063554, GWHGAORA063571

MapMan bin: Redox homeostasis > tocopherol biosynthesis > phytol kinase (VTE5)
Identifier: 10.6.7
Parent bin: Redox homeostasis > tocopherol biosynthesis
